# Base excision repair - Purpureocillium takamizusanense
KEGG pathway ptkz03410
Organism: Purpureocillium takamizusanense (Eukaryotes > Fungi > Ascomycetes > Sordariomycetes)
Derived from the reference map by orthology, which does not show that the pathway is active here.
Class: Genetic Information Processing > Replication and repair

Genes
OGG1 (JDV02_001238): DNA-(apurinic or apyrimidinic site) lyase [K03660; EC 3.2.2.-, 4.2.99.18]
NTH1_2 (JDV02_006698): DNA-(apurinic or apyrimidinic site) lyase [K10773; EC 3.2.2.-, 4.2.99.18]
UNG1 (JDV02_009370): Uracil-DNA glycosylase [K03648; EC 3.2.2.27]
JDV02_005543: uncharacterized protein [K03575; EC 3.2.2.31]
JDV02_009322: Thymine-DNA glycosylase [K20813; EC 3.2.2.29]
APN1 (JDV02_001806): DNA-(apurinic or apyrimidinic site) lyase [K10771; EC 3.1.11.2]
pnk1 (JDV02_002456): DNA kinase/phosphatase Pnk1 [K08073; EC 3.1.3.32, 2.7.1.78]
JDV02_007728: uncharacterized protein [K10862; EC 3.1.4.-]
JDV02_004773: NAD(+) ADP-ribosyltransferase [K28005; EC 2.4.2.30]
HNT3 (JDV02_005270): aprataxin-like protein [K10863; EC 3.6.1.70, 3.6.1.71, 3.6.1.72]
MIP1 (JDV02_007417): DNA-directed DNA polymerase [K02332; EC 2.7.7.7]
POL3 (JDV02_005217): DNA-directed DNA polymerase [K02327; EC 2.7.7.7]
cdc1 (JDV02_005228): DNA polymerase delta small subunit Cdc1 [K02328]
cdc27 (JDV02_006490): CDC27 protein [K03504]
JDV02_006061: uncharacterized protein [K03505]
POL2 (JDV02_003842): DNA-directed DNA polymerase [K02324; EC 2.7.7.7]
DPB2 (JDV02_002241): DNA-directed DNA polymerase [K02325; EC 2.7.7.7]
POL30 (JDV02_007067): proliferating cell nuclear antigen [K04802]
rfc1 (JDV02_006236): DNA replication factor C complex subunit Rfc1 [K10754]
RFC2 (JDV02_001641): Subunit of heteropentameric Replication factor C (RF-C) [K10755]
RFC4 (JDV02_005184): replication factor C subunit 4 [K10755]
JDV02_006068: uncharacterized protein [K10756]
RFC5 (JDV02_006234): Replication factor C (RF-C) subunit [K10756]
FEN1 (JDV02_004134): Elongation of fatty acids protein 2 [K04799; EC 3.1.-.-]
cdc17 (JDV02_007494): ATP-dependent DNA ligase Cdc17 [K10747; EC 6.5.1.1, 6.5.1.6, 6.5.1.7]
JDV02_008521: uncharacterized protein [K10563; EC 3.2.2.23, 4.2.99.18]
MAG1 (JDV02_006837): DNA-3-methyladenine glycosylase II [K01247; EC 3.2.2.21]
